One subsystem of AGORA2 Acinetobacter sp WC 141, a genome-scale metabolic model of Acinetobacter sp WC 141, version 2.01: 20 reactions and 9 genes.

1. oxidoreductase, EC 1.14.13.-
   2-Octaprenyl-3-methyl-6-methoxy-1,4-benzoquinone + NADPH + O2 -> H2O + NADP+ + 2-Octaprenyl-3-methyl-5-hydroxy-6-methoxy-1,4-benzoquinone  (cytosol)
   Genes: 903915.3.1746_16.peg or 903915.3.2500_16.peg

2. 3-demethylubiquinone-9 3-o-methyltransferase, EC 2.1.1.64
   S-Adenosyl-L-methionine + 2-Octaprenyl-3-methyl-5-hydroxy-6-methoxy-1,4-benzoquinone <-> S-Adenosyl-L-homocysteine + Ubiquinone-8  (cytosol)
   Genes: 903915.3.377_11.peg or 903915.3.377_11.peg

3. S-adenosylmethione:2-demthylmenaquinone methyltransferase (menaquinone 8)
   2-Demethylmenaquinone 8 + S-Adenosyl-L-methionine <-> S-Adenosyl-L-homocysteine + H+ + Menaquinone 8  (cytosol)
   Genes: 903915.3.3235.peg

4. Chorismate pyruvate lyase, EC 4.1.3.40
   chorismate -> 4-hydroxybenzoate + Pyruvate  (cytosol)
   Genes: 903915.3.1566_1.peg

5. Hydroxybenzoate octaprenyltransferase, EC 2.5.1.39
   4-hydroxybenzoate + all-trans-Octaprenyl diphosphate -> 3-Octaprenyl-4-hydroxybenzoate + Diphosphate  (cytosol)
   Genes: 903915.3.1565_4.peg or 903915.3.745_4.peg

6. Octaprenyl-hydroxybenzoate decarboxylase, EC 4.1.1.-
   3-Octaprenyl-4-hydroxybenzoate + H+ -> 2-Octaprenylphenol + CO2  (cytosol)

7. 2-Octaprenylphenol hydroxylase (anaerobic)
   2-Octaprenylphenol + 2 ATP + 3 H2O + NAD+ -> 2-Octaprenyl-6-hydroxyphenol + 2 ADP + 3 H+ + NADH + 2 phosphate  (cytosol)

8. 2-octaprenyl-6-hydroxyphenol methylase, EC 2.1.1.222, 2.1.1.64
   2-Octaprenyl-6-hydroxyphenol + S-Adenosyl-L-methionine -> 2-Octaprenyl-6-methoxyphenol + S-Adenosyl-L-homocysteine + H+  (cytosol)
   Genes: 903915.3.377_11.peg or 903915.3.377_11.peg

9. 2-octaprenyl-6-methoxyphenol hydroxylase, EC 1.14.13.-
   2-Octaprenyl-6-methoxyphenol + O2 -> 2-Octaprenyl-6-methoxy-1,4-benzoquinone + H2O  (cytosol)
   Genes: 903915.3.1745.peg

10. 2-octaprenyl-6-methoxyphenol hydroxylase (anaerobic), EC 1.14.13.-
   2-Octaprenyl-6-methoxyphenol + 2 ATP + 3 H2O + NAD+ -> 2-Octaprenyl-6-methoxy-1,4-benzoquinol + 2 ADP + 3 H+ + NADH + 2 phosphate  (cytosol)

11. 2-Octaprenyl-6-methoxy-benzoquinol methylase, EC 2.1.1.201
   2-Octaprenyl-6-methoxy-1,4-benzoquinol + S-Adenosyl-L-methionine -> 2-Octaprenyl-3-methyl-6-methoxy- 1,4-benzoquinol + S-Adenosyl-L-homocysteine + H+  (cytosol)

12. 2-Octaprenyl-3-methyl-6-methoxy-1,4-benzoquinol hydroxylase (anaerobic), EC 1.14.13.-
   2-Octaprenyl-3-methyl-6-methoxy- 1,4-benzoquinol + 2 ATP + 3 H2O + NAD+ -> 2-Octaprenyl-3-methyl-5-hydroxy-6-methoxy-1,4-benzoquinol + 2 ADP + 3 H+ + NADH + 2 phosphate  (cytosol)

13. 3-Dimethylubiquinonol 3-methyltransferase, EC 2.1.1.64
   2-Octaprenyl-3-methyl-5-hydroxy-6-methoxy-1,4-benzoquinol + S-Adenosyl-L-methionine -> S-Adenosyl-L-homocysteine + H+ + Ubiquinol-8  (cytosol)

14. 2 succinyl 6 hydroxy 2 4 cyclohexadiene 1 carboxylate synthase, EC 4.2.99.20, 2.2.1.9
   2-Oxoglutarate + H+ + Isochorismate <-> 2-Succinyl-6-hydroxy-2,4-cyclohexadiene-1-carboxylate + CO2 + Pyruvate  (cytosol)

15. O-succinylbenzoate-CoA synthase, EC 4.2.1.-
   2-Succinyl-6-hydroxy-2,4-cyclohexadiene-1-carboxylate -> H2O + o-Succinylbenzoate  (cytosol)

16. o-succinylbenzoate-CoA ligase, EC 6.2.1.26
   ATP + CoA + o-Succinylbenzoate -> AMP + Diphosphate + O-Succinylbenzoyl-CoA  (cytosol)

17. naphthoate synthase, EC 4.1.3.36
   O-Succinylbenzoyl-CoA -> CoA + 1,4-Dihydroxy-2-naphthoate  (cytosol)

18. 1,4-dihydroxy-2-naphthoate octaprenyltransferase, EC 2.5.1.74
   1,4-Dihydroxy-2-naphthoate + H+ + all-trans-Octaprenyl diphosphate -> 2-Demethylmenaquinol 8 + CO2 + Diphosphate  (cytosol)

19. S-adenosylmethione:2-demthylmenaquinole methyltransferase (menaquinone 8), EC 2.1.1.163
   2-Demethylmenaquinol 8 + S-Adenosyl-L-methionine -> S-Adenosyl-L-homocysteine + H+ + Menaquinol 8  (cytosol)

20. isochorismate synthase, EC 5.4.99.6
   chorismate <-> Isochorismate  (cytosol)
   Genes: ACINWC141_RS11285

Subsystem: Ubiquinone and other terpenoid-quinone biosynthesis